Gut microbiome atlas model msp_0769: Drug metabolism - cytochrome P450
Organism: Agathobaculum butyriciproducens (metagenomic species pangenome msp_0769)
3 reactions.
The model file names no subsystems; reactions are grouped by the subsystem or pathway that their identifiers have in BiGG, VMH, KEGG or MetaCyc, so a group may be only a fragment of its pathway.

1. alcophosphamide:NAD+ oxidoreductase, EC 1.1.1.1
   NADH + H+ + Aldophosphamide <-> NAD + Alcophosphamide  (cytosol)

2. 2-phenyl-1,3-propanediol monocarbamate:NAD+ oxidoreductase, EC 1.1.1.1
   NADH + H+ + 3-Carbamoyl-2-phenylpropionaldehyde -> NAD + 2-Phenyl-1,3-propanediol monocarbamate  (cytosol)

3. 4-hydroxy-5-phenyltetrahydro-1,3-oxazin-2-one:NAD+ oxidoreductase, EC 1.1.1.1
   NADH + H+ + 5-Phenyl-1,3-oxazinane-2,4-dione -> NAD + 4-Hydroxy-5-phenyltetrahydro-1,3-oxazin-2-one  (cytosol)